Pathway: lung non-small cell carcinoma pathway
Species: Mus musculus
Database: Rat Genome Database Pathway Ontology annotations
Description: Non-small cell lung carcinoma groups together several non-small cell lung carcinomas. The main types are represented by squamous cell, adeno- and large-cell carcinoma. Alterations in Ras and epidermal growth factor signaling, among others, have been implicated in the condition.
Identifier: PW:0000705
Synonyms: non-small cell lung cancer pathway; non-small cell lung carcinoma pathway; NSCLC pathway
Parent terms: is a lung cancer pathway
Evidence codes: IEA electronic annotation; ISO sequence orthology

Genes annotated directly (10):
- Egfr (epidermal growth factor receptor): IEA from KEGG; ISO PMID:20519133; ISO PMID:20951313
- Braf (B-Raf proto-oncogene, serine/threonine kinase): IEA from KEGG; ISO PMID:20951313; ISO PMID:21277552
- Map2k1 (mitogen-activated protein kinase kinase 1): IEA from KEGG; ISO PMID:20951313; ISO PMID:21277552
- Kras (Kras proto-oncogene, GTPase): IEA from KEGG; ISO PMID:20951313
- Trp53 (transformation related protein 53): IEA from KEGG; ISO PMID:20951313
- Met (met proto-oncogene, receptor tyrosine kinase): ISO PMID:20519133; ISO PMID:20951313; ISO PMID:21277552
- Pik3ca (phosphatidylinositol-4,5-bisphosphate 3-kinase catalytic subunit alpha): IEA from KEGG; ISO PMID:20951313; ISO PMID:21277552
- Erbb2 (erb-b2 receptor tyrosine kinase 2): IEA from KEGG; ISO PMID:21277552
- Pten (phosphatase and tensin homolog): ISO PMID:20951313
- Akt1 (Akt serine/threonine kinase 1): IEA from KEGG; ISO PMID:21277552

Genes annotated directly: IEA from KEGG (45):
Akt2, Akt3, Araf, Bad, Casp9, Ccnd1, Cdk4, Cdk6, Cdkn2a, E2f1, E2f2, E2f3, Egf, Fhit, Foxo3, Grb2, Hras, Map2k2, Mapk1, Mapk3, Nras, Pdpk1, Pik3cb, Pik3cd, Pik3cg,
Pik3r1, Pik3r2, Pik3r3, Pik3r5, Plcg1, Plcg2, Prkca, Prkcb, Raf1, Rarb, Rassf1, Rassf5, Rb1, Rxra, Rxrb, Rxrg, Sos1, Sos2, Stk4, Tgfa
